Malonyl-CoA biosynthesis in Lactococcus lactis subsp. lactis Il1403

Class: Lipid metabolism. Proteins placed by automatic annotation (unreviewed entries).

Sub-pathway: malonyl-CoA from acetyl-CoA
Step 1 of 1: biotin carboxylase (EC 6.3.4.14). Genes: accC (L0189, Q9CHF3)
  N(6)-biotinyl-L-lysyl-[protein] + hydrogencarbonate + ATP = N(6)-carboxybiotinyl-L-lysyl-[protein] + ADP + phosphate + H(+) [RHEA:13501]
Step 1 of 1: acetyl-CoA carboxytransferase (EC 2.1.3.15). Genes: accA (L0190, Q9CHF1)
  N(6)-carboxybiotinyl-L-lysyl-[protein] + acetyl-CoA = N(6)-biotinyl-L-lysyl-[protein] + malonyl-CoA [RHEA:54728]
